# Lysine degradation - Pseudoglutamicibacter albus
KEGG pathway palu00310
Organism: Pseudoglutamicibacter albus (Prokaryotes > Bacteria > Actinomycetota > Pseudoglutamicibacter)
Genes are placed on KEGG's reference pathway by orthology. The organism may not use every step.
Only part of this genome's gene assignments is listed here.
Class: Metabolism > Amino acid metabolism

Reactions
5-Aminopentanoate <=> 5-Oxopentanoate. 5-Aminopentanoate + 2-Oxoglutarate <=> 5-Oxopentanoate + L-Glutamate (R02274, EC 2.6.1.48). Catalysed by 4-aminobutyrate aminotransferase / (S)-3-amino-2-methylpropionate transaminase / 5-aminovalerate transaminase: gabT (CJ193_003860).
Acetoacetyl-CoA => Acetyl-CoA. 2 Acetyl-CoA <=> CoA + Acetoacetyl-CoA (R00238, EC 2.3.1.9). Catalysed by acetyl-CoA C-acetyltransferase: CJ193_001155.
Enzyme N6-(dihydrolipoyl)lysine => Enzyme N6-(lipoyl)lysine. Enzyme N6-(dihydrolipoyl)lysine + NAD+ <=> Enzyme N6-(lipoyl)lysine + NADH + H+ (R07618, EC 1.8.1.4). Catalysed by dihydrolipoyl dehydrogenase: lpdA (CJ193_008715).
